Organism: Oropetium thomaeum
Source: MapMan bin assignment (PLAZA 5.0)

Genes assigned to this bin (7):
Ot_Chr3_g07123, Ot_Chr3_g09703, Ot_Chr3_g17968, Ot_Chr3_gn34131, Ot_Chr3_gn34135, Ot_Chr5_g03201, Ot_Chr5_gn36399

MapMan bin: External stimuli response > toxic compounds > heavy metal > metallothionein
Identifier: 26.7.1.1
Parent bin: External stimuli response > toxic compounds > heavy metal
